# Vitamin B6 metabolism - Candidatus Nitrosopelagicus brevis
KEGG pathway nbv00750
Organism: Candidatus Nitrosopelagicus brevis (Prokaryotes > Archaea > Nitrososphaerota > Nitrosopelagicus)
The steps and any description are KEGG's general ones. This genome's genes are matched to them by orthology.
Class: Metabolism > Metabolism of cofactors and vitamins

[Reactions]
* D-Ribose 5-phosphate + D-Glyceraldehyde 3-phosphate + L-Glutamine => Pyridoxal phosphate. D-Ribose 5-phosphate + D-Glyceraldehyde 3-phosphate + L-Glutamine <=> Pyridoxal phosphate + L-Glutamate + 3 H2O + Orthophosphate (R10089, EC 4.3.3.6). Catalysed by pyridoxal 5'-phosphate synthase pdxS subunit: T478_0323; pyridoxal 5'-phosphate synthase pdxT subunit: pdxT (T478_0325).
* O-Phospho-4-hydroxy-L-threonine => 4-Hydroxy-L-threonine. O-Phospho-4-hydroxy-L-threonine + H2O <=> 4-Hydroxy-L-threonine + Orthophosphate (R05086, EC 4.2.3.1). Catalysed by threonine synthase: thrC (T478_1297), thrC (T478_0733).

[Modules complete in this genome]
* Pyridoxal phosphate biosynthesis, R5P + glyceraldehyde-3P + glutamine => pyridoxal-P (M00916)
